Tyrosine metabolism - Zhongshania aliphaticivorans
KEGG pathway zal00350
Organism: Zhongshania aliphaticivorans (Prokaryotes > Bacteria > other Gammaproteobacteria > Zhongshania)
Derived from the reference map by orthology, which does not show that the pathway is active here.
Only part of this genome's gene assignments is listed here.
Class: Metabolism > Amino acid metabolism

[Reactions]
- L-Tyrosine <=> 3-(4-Hydroxyphenyl)pyruvate. L-Tyrosine + 2-Oxoglutarate <=> 3-(4-Hydroxyphenyl)pyruvate + L-Glutamate (R00734, EC 2.6.1.9). Catalysed by histidinol-phosphate aminotransferase: AZF00_06535, AZF00_14690.
- 3,4-Dihydroxyphenylacetaldehyde => 3,4-Dihydroxyphenylacetate. 3,4-Dihydroxyphenylacetaldehyde + NAD+ + H2O <=> 3,4-Dihydroxyphenylacetate + NADH + H+ (R03300, EC 1.2.1.39). Catalysed by phenylacetaldehyde dehydrogenase: AZF00_02795.
- 4-Hydroxyphenylacetaldehyde <=> 4-Hydroxyphenylacetate. 4-Hydroxyphenylacetaldehyde + NAD+ + H2O <=> 4-Hydroxyphenylacetate + NADH + H+ (R02695, EC 1.2.1.39). Catalysed by phenylacetaldehyde dehydrogenase: AZF00_02795.
- 4-Hydroxyphenylacetaldehyde => 4-Hydroxyphenylethanol. 4-Hydroxyphenylethanol + NAD+ <=> 4-Hydroxyphenylacetaldehyde + NADH + H+ (R04304, EC 1.1.1.90). Catalysed by aryl-alcohol dehydrogenase: AZF00_04005, AZF00_17880.
- Succinate semialdehyde => Succinate. Succinate semialdehyde + NAD+ + H2O <=> Succinate + NADH + H+ (R00713, EC 1.2.1.16). Catalysed by succinate-semialdehyde dehydrogenase / glutarate-semialdehyde dehydrogenase: gabD (AZF00_03695), AZF00_06165.
- Succinate semialdehyde => Succinate. Succinate semialdehyde + NADP+ + H2O <=> Succinate + NADPH + H+ (R00714, EC 1.2.1.16, 1.2.1.79). Catalysed by succinate-semialdehyde dehydrogenase / glutarate-semialdehyde dehydrogenase: gabD, AZF00_06165.
- 3,4-Dihydroxyphenylethyleneglycol <=> 3,4-Dihydroxymandelaldehyde. 3,4-Dihydroxyphenylethyleneglycol + NAD+ <=> 3,4-Dihydroxymandelaldehyde + NADH + H+ (R04880, EC 1.1.1.1). Catalysed by S-(hydroxymethyl)glutathione dehydrogenase / alcohol dehydrogenase: AZF00_15830.
